Gluconeogenesis in Krasilnikovia cinnamomea

Class: Carbohydrate biosynthesis. Proteins placed by automatic annotation (unreviewed entries).

Member: phosphoenolpyruvate carboxykinase (GTP) (EC 4.1.1.32). Genes: pckG (EV385_2002, A0A4V2G6W5)
  oxaloacetate + GTP = phosphoenolpyruvate + GDP + CO2 [RHEA:10388]
Member: fructose-bisphosphatase (EC 3.1.3.11). Genes: EV385_1994 (A0A4Q7ZHF7)
  beta-D-fructose 1,6-bisphosphate + H2O = beta-D-fructose 6-phosphate + phosphate [RHEA:11064]
Member: glucose-6-phosphate isomerase (EC 5.3.1.9). Genes: pgi (EV385_6523, A0A4Q7ZTM5)
  alpha-D-glucose 6-phosphate = beta-D-fructose 6-phosphate [RHEA:11816]
Member: triose-phosphate isomerase (EC 5.3.1.1). Genes: tpiA (EV385_4946, A0A4Q7ZQN1)
  D-glyceraldehyde 3-phosphate = dihydroxyacetone phosphate [RHEA:18585]
